Lipoprotein biosynthesis (diacylglyceryl transfer) in Clostridium putrefaciens

Class: Protein modification. Proteins placed by automatic annotation (unreviewed entries).

Member: phosphatidylglycerol--prolipoprotein diacylglyceryl transferase (EC 2.5.1.145). Genes: lgt_1 (NCTC9836_00068, A0A381J481), lgt_2 (NCTC9836_02755, A0A381JB82)
  L-cysteinyl-[prolipoprotein] + a 1,2-diacyl-sn-glycero-3-phospho-(1'-sn-glycerol) = an S-1,2-diacyl-sn-glyceryl-L-cysteinyl-[prolipoprotein] + sn-glycerol 1-phosphate + H(+) [RHEA:56712]
